A KEGG organism pathway
Organism: Rickettsiales bacterium Ac37b (Prokaryotes > Bacteria > Alphaproteobacteria > unclassified Rickettsiales)
Projected from a reference pathway through KEGG orthologs, so not all of it need apply to this organism.

## Reactions
* 3-Amino-2-oxopropyl phosphate => Pyridoxine phosphate. 3-Amino-2-oxopropyl phosphate + 1-Deoxy-D-xylulose 5-phosphate <=> Pyridoxine phosphate + Orthophosphate + 2 H2O (R05838, EC 2.6.99.2). Catalysed by pyridoxine 5-phosphate synthase: pdxJ (NOVO_04095).
* Pyridoxine phosphate => Pyridoxal phosphate. Pyridoxine phosphate + Oxygen <=> Hydrogen peroxide + Pyridoxal phosphate (R00278, EC 1.4.3.5). Catalysed by pyridoxamine 5'-phosphate oxidase: pdxH (NOVO_04230).
* Pyridoxine <=> Pyridoxal. Pyridoxine + Oxygen <=> Pyridoxal + Hydrogen peroxide (R01711, EC 1.4.3.5). Catalysed by pyridoxamine 5'-phosphate oxidase: pdxH.
* Pyridoxamine phosphate => Pyridoxal phosphate. Pyridoxamine phosphate + H2O + Oxygen <=> Pyridoxal phosphate + Ammonia + Hydrogen peroxide (R00277, EC 1.4.3.5). Catalysed by pyridoxamine 5'-phosphate oxidase: pdxH.
* Pyridoxamine <=> Pyridoxal. Pyridoxamine + H2O + Oxygen <=> Pyridoxal + Ammonia + Hydrogen peroxide (R01710, EC 1.4.3.5). Catalysed by pyridoxamine 5'-phosphate oxidase: pdxH.

Name of this pathway: Vitamin B6 metabolism - Rickettsiales bacterium Ac37b
KEGG pathway rbt00750
Class: Metabolism > Metabolism of cofactors and vitamins
